Pathway: Glyoxylate and dicarboxylate metabolism - Pelodictyon luteolum
KEGG pathway plt00630
Organism: Pelodictyon luteolum (Prokaryotes > Bacteria > Chlorobiota > Pelodictyon)
Genes are placed on KEGG's reference pathway by orthology. The organism may not use every step.
Class: Metabolism > Carbohydrate metabolism

Glyoxylate cycle (module M00012, partly present):
1) Acetyl-CoA + Oxaloacetate <=> Citrate. Citrate + CoA <=> Acetyl-CoA + H2O + Oxaloacetate (R00351, EC 2.3.3.1). Catalysed by citrate synthase: Plut_0336.
2) Citrate <=> cis-Aconitate. Citrate <=> cis-Aconitate + H2O (R01325, EC 4.2.1.3). Catalysed by aconitate hydratase 2 / 2-methylisocitrate dehydratase: Plut_0556.
3) cis-Aconitate <=> Isocitrate. Isocitrate <=> cis-Aconitate + H2O (R01900, EC 4.2.1.3). Catalysed by aconitate hydratase 2 / 2-methylisocitrate dehydratase: Plut_0556.
4) Isocitrate => Glyoxylate. Reaction R00479. No gene is listed for this step.
5) Acetyl-CoA + Glyoxylate => (S)-Malate. Reaction R00472 or R00473 then R10612. No gene is listed for this step.
6) (S)-Malate <=> Oxaloacetate. (S)-Malate + NAD+ <=> Oxaloacetate + NADH + H+ (R00342, EC 1.1.1.37). Catalysed by malate dehydrogenase: Plut_1510.

Propanoyl-CoA metabolism, propanoyl-CoA => succinyl-CoA (module M00741, partly present):
1) Propanoyl-CoA => (S)-Methylmalonyl-CoA. Reaction R01859. No gene is listed for this step.
2) (S)-Methylmalonyl-CoA => (R)-Methylmalonyl-CoA. (R)-Methylmalonyl-CoA <=> (S)-Methylmalonyl-CoA (R02765, EC 5.1.99.1). Catalysed by methylmalonyl-CoA/ethylmalonyl-CoA epimerase: Plut_1289.
3) (R)-Methylmalonyl-CoA <=> Succinyl-CoA (R00833, EC 5.4.99.2). Catalysed by methylmalonyl-CoA mutase: Plut_1291, Plut_1292.

Further reactions:
- (2S)-Ethylmalonyl-CoA <=> (2R)-Ethylmalonyl-CoA (R09979, EC 5.1.99.1). Catalysed by methylmalonyl-CoA/ethylmalonyl-CoA epimerase: Plut_1289.
- D-Ribulose 1,5-bisphosphate => 2-Phosphoglycolate + 3-Phospho-D-glycerate. D-Ribulose 1,5-bisphosphate + Oxygen <=> 3-Phospho-D-glycerate + 2-Phosphoglycolate (R03140, EC 4.1.1.39). Catalysed by ribulose-bisphosphate carboxylase large chain: Plut_0412.
- 2-Phosphoglycolate => Glycolate. 2-Phosphoglycolate + H2O <=> Glycolate + Orthophosphate (R01334, EC 3.1.3.18). Catalysed by phosphoglycolate phosphatase: Plut_1252.
- Glycine => L-Serine. 5,10-Methylenetetrahydrofolate + Glycine + H2O <=> Tetrahydrofolate + L-Serine (R00945, EC 2.1.2.1). Catalysed by glycine hydroxymethyltransferase: Plut_1590.
- Glycine => Ammonia. Glycine + Tetrahydrofolate + NAD+ <=> 5,10-Methylenetetrahydrofolate + Ammonia + CO2 + NADH + H+ (R01221, EC 1.4.1.27). Catalysed by glycine cleavage system P protein (glycine dehydrogenase) subunit 1: Plut_1614; glycine cleavage system P protein (glycine dehydrogenase) subunit 2: Plut_0127; dihydrolipoyl dehydrogenase: Plut_0784; glycine cleavage system T protein (aminomethyltransferase): Plut_0396; glycine cleavage system H protein: Plut_1615.
- L-Glutamate => L-Glutamine. ATP + L-Glutamate + Ammonia <=> ADP + Orthophosphate + L-Glutamine (R00253, EC 6.3.1.2). Catalysed by glutamine synthetase: Plut_1413.
- Acetate => Acetyl-CoA. ATP + Acetate + CoA <=> AMP + Diphosphate + Acetyl-CoA (R00235, EC 6.2.1.1). Catalysed by acetyl-CoA synthetase: Plut_1637.
- N-Formylderivatives => Formate. 10-Formyltetrahydrofolate + H2O <=> Formate + Tetrahydrofolate (R00944, EC 3.5.1.10). Catalysed by formyltetrahydrofolate deformylase: Plut_0467.

Modules complete in this genome:
- Glycine cleavage system (M00621)
